Protein homeostasis > ubiquitin-proteasome system > ubiquitin-fold protein conjugation > MUB conjugation
Lolium perenne, MapMan bin assignment (PLAZA 5.0)

Identifier: 19.2.2.5
Parent bin: Protein homeostasis > ubiquitin-proteasome system > ubiquitin-fold protein conjugation
Child terms with annotated genes: Protein homeostasis > ubiquitin-proteasome system > ubiquitin-fold protein conjugation > MUB conjugation > ubiquitin-fold protein (MUB) (2); Protein homeostasis > ubiquitin-proteasome system > ubiquitin-fold protein conjugation > MUB conjugation > conjugation E2 protein (7)

Protein homeostasis > ubiquitin-proteasome system > ubiquitin-fold protein conjugation > MUB conjugation > ubiquitin-fold protein (MUB) (2):
- V3.Lp_chr4_0G17536
- V3.Lp_chr6_0G16098

Protein homeostasis > ubiquitin-proteasome system > ubiquitin-fold protein conjugation > MUB conjugation > conjugation E2 protein (7):
- V3.Lp_chr2_0G23826
- V3.Lp_chr3_0G14156
- V3.Lp_chr3_0G17790
- V3.Lp_chr4_0G6684
- V3.Lp_chr5_0G10906
- V3.Lp_chr6_0G1706
- V3.Lp_chr7_0.1G8652
